AGORA2 Escherichia hermannii NBRC 105704: NAD metabolism
Organism: Escherichia hermannii NBRC 105704
19 reactions and 23 genes.

1. L-aspartate oxidase, EC 1.4.3.16
   L-aspartate + H2O + O2 => Hydrogen peroxide + Ammonium + Oxaloacetate  (cytosol)
   Genes: g.24323.CDS.3601

2. L-aspartate oxidase, EC 1.4.3.16
   L-aspartate + O2 => Hydrogen peroxide + H+ + Iminoaspartate  (cytosol)
   Genes: 1115512.3.3728.peg

3. quinolinate synthase, EC 4.1.99.-
   Dihydroxyacetone phosphate + Iminoaspartate => 2 H2O + phosphate + quinolinate(2-)  (cytosol)
   Genes: 1115512.3.3982.peg

4. Nicotinate-Nucleotide Diphosphorylase (Carboxylating), EC 2.4.2.19
   2 H+ + 5-Phospho-alpha-D-ribose 1-diphosphate + quinolinate(2-) => CO2 + Nicotinate D-ribonucleotide + Diphosphate  (cytosol)
   Genes: 1115512.3.2827.peg

5. Nicotinate-Nucleotide Adenylyltransferase, EC 2.7.7.1, 2.7.7.18
   ATP + H+ + Nicotinate D-ribonucleotide => Deamino-NAD+ + Diphosphate  (cytosol)
   Genes: 1115512.3.2314.peg

6. NAD synthase (nh3), EC 6.3.1.5, 6.3.5.1
   ATP + Deamino-NAD+ + Ammonium => AMP + H+ + NAD+ + Diphosphate  (cytosol)
   Genes: 1115512.3.82.peg

7. Nicotinate-nucleotide dimethylbenzimidazole phosphoribosyltransferase, EC 2.4.2.21
   5,6-Dimethylbenzimidazole + Nicotinate D-ribonucleotide => N1-(5-Phospho-alpha-D-ribosyl)-5,6-dimethylbenzimidazole + H+ + Nicotinate  (cytosol)
   Genes: g.24323.CDS.1884

8. NAPRTase, EC 2.4.2.11
   H+ + Nicotinate + 5-Phospho-alpha-D-ribose 1-diphosphate => Nicotinate D-ribonucleotide + Diphosphate  (cytosol)
   Genes: g.24323.CDS.207

9. Nicotinate D-Ribonucleotide Phosphohydrolase, EC 3.1.3.-, 3.1.3.5
   H2O + Nicotinate D-ribonucleotide => Nicotinate D-ribonucleoside + phosphate  (cytosol)
   Genes: g.24323.CDS.3814 or g.24323.CDS.906

10. nucleotide phosphatase, EC 2.4.2.1
   H+ + Nicotinate + alpha-D-Ribose 1-phosphate <=> Nicotinate D-ribonucleoside + phosphate  (cytosol)
   Genes: g.24323.CDS.3941 or g.24323.CDS.3624

11. L-aspartate oxidase, EC 1.4.3.16
   L-aspartate + FMN => Reduced FMN + H+ + Iminoaspartate  (cytosol)
   Genes: 1115512.3.peg.3728

12. NAD Kinase, EC 2.7.1.23
   ATP + NAD+ => ADP + H+ + NADP+  (cytosol)
   Genes: g.24323.CDS.3567

13. NAD kinase (dTTP), EC 2.7.1.23
   dTTP + NAD+ => dTDP + H+ + NADP+  (cytosol)
   Genes: g.24323.CDS.3567

14. NAD(P) transhydrogenase (B-specific), EC 1.6.1.1
   NAD+ + NADPH <=> NADH + NADP+  (cytosol)
   Genes: g.24323.CDS.2208 or g.24323.CDS.2661 or g.24323.CDS.2993

15. nicotinamide-nucleotide adenylyltransferase, EC 2.7.7.1, 2.7.7.18
   ATP + H+ + NMN => NAD+ + Diphosphate  (cytosol)
   Genes: (g.24323.CDS.3782 or g.24323.CDS.3580) or g.24323.CDS.2743

16. NMN phosphatase, EC 3.1.3.2
   ADP + H+ + NMN => ATP + N-Ribosylnicotinamide  (cytosol)
   Genes: (g.24323.CDS.3782 or g.24323.CDS.3580) or g.24323.CDS.1458

17. Purine-Nucleoside Phosphorylase, EC 2.4.2.-, 2.4.2.1
   phosphate + N-Ribosylnicotinamide <=> H+ + Nicotinamide + alpha-D-Ribose 1-phosphate  (cytosol)
   Genes: g.24323.CDS.3624 or g.24323.CDS.3941

18. Nicotinamide Ribotide (NMN) Synthetase, EC 2.4.2.12
   H+ + Nicotinamide + 5-Phospho-alpha-D-ribose 1-diphosphate => NMN + Diphosphate  (cytosol)
   Genes: g.24323.CDS.2325

19. nicotinamidase, EC 3.5.1.19
   H2O + Nicotinamide => Nicotinate + Ammonium  (cytosol)
   Genes: g.24323.CDS.170